Organism: Homo sapiens

Predicted complexes listed under this subunit:
- KRT86, [this subunit] [hu.MAP3]
- KRT86, KRT81, CROCC, [this subunit] [hu.MAP3]

Subunit: EXOC4